One subsystem of EMBL GEMs Thermus igniterrae ATCC 700962, a genome-scale metabolic model of Thermus igniterrae ATCC 700962: 11 reactions and 9 genes.
The model file names no subsystems; reactions are grouped by the subsystem or pathway that their identifiers have in BiGG, VMH, KEGG or MetaCyc, so a group may be only a fragment of its pathway.

- Cys-Gly + H2O → L-Cysteine + Glycine in the cytosol. Alanyl aminopeptidase (cys-gly) (EC 3.4.13.18), encoded by WP_018110914.1 or WP_083922078.1.
- O-Acetyl-L-serine + Reduced thioredoxin + Thiosulfate ⇌ Acetate + L-Cysteine + H+ + Sulfite + Oxidized thioredoxin in the cytosol. Cysteine synthase  Thiosulfate (EC 2.5.1.47, 2.5.1.49, 4.2.99.8), encoded by WP_018110810.1.
- L-Cysteine + H2O → Hydrogen sulfide + Ammonium + Pyruvate in the cytosol. Cysteine Desulfhydrase (EC 4.4.1.8), encoded by WP_018110636.1.
- O-Acetyl-L-serine + Hydrogen sulfide → Acetate + L-Cysteine + H+ in the cytosol. Cysteine synthase (EC 2.5.1.65), encoded by WP_018110810.1 or WP_018112314.1.
- L-Cysteine → L-Alanine + Sulfur in the cytosol. Cysteine desulfurase, encoded by WP_018110914.1.
- 2-Oxoglutarate + L-Cysteine ⇌ L-Glutamate + Mercaptopyruvate in the cytosol. Cysteine transaminase (EC 2.6.1.3), no gene assigned.
- O-Acetyl-L-serine + Hydrogen sulfide → Acetate + L-Cysteine in the cytosol. Cysteine synthase (EC 2.5.1.47, 2.5.1.65), encoded by WP_018110810.1.
- H2O + Adenosine 3',5'-bisphosphate → AMP + Phosphate in the cytosol. 3',5'-bisphosphate nucleotidase (EC 3.1.3.7), encoded by WP_018110813.1.
- ATP + GTP + H2O + Sulfate → Adenosine 5'-phosphosulfate + GDP + Phosphate + Diphosphate in the cytosol. Sulfate adenyltransferase (EC 2.7.7.4), encoded by WP_018110825.1.
- Acetyl-CoA + L-Serine ⇌ O-Acetyl-L-serine + Coenzyme A in the cytosol. Serine O-acetyltransferase (EC 2.3.1.30), encoded by WP_018112088.1.
- O-Acetyl-L-serine + Thiosulfate → Acetate + S-Sulfo-L-cysteine in the cytosol. O-acetyl-L-serine sulfhydrylase (EC 2.5.1.47), encoded by WP_018110810.1 or WP_018112132.1.

Genes: WP_018110810.1, WP_018110914.1, WP_083922078.1, WP_018110813.1, WP_018110636.1, WP_018112314.1, WP_018110825.1, WP_018112088.1, WP_018112132.1

Subsystem: Cysteine Metabolism